Organism: Ornithobacterium rhinotracheale DSM 15997. Proteins placed by automatic annotation (unreviewed entries).

Sub-pathway: malonyl-CoA from acetyl-CoA
Step 1 of 1: biotin carboxylase (EC 6.3.4.14). Genes: Ornrh_1371 (I4A0R0)
  N(6)-biotinyl-L-lysyl-[protein] + hydrogencarbonate + ATP = N(6)-carboxybiotinyl-L-lysyl-[protein] + ADP + phosphate + H(+) [RHEA:13501]
Step 1 of 1: acetyl-CoA carboxytransferase (EC 2.1.3.15). Genes: accA (Ornrh_0043, I3ZX40), accD (Ornrh_1168, I4A069)
  N(6)-carboxybiotinyl-L-lysyl-[protein] + acetyl-CoA = N(6)-biotinyl-L-lysyl-[protein] + malonyl-CoA [RHEA:54728]

Pathway: malonyl-CoA biosynthesis (lipid metabolism) in Ornithobacterium rhinotracheale DSM 15997.
